Protein modification > targeting peptide maturation > mitochondrion > MPP mitochondrial signal peptidase heterodimer
Physcomitrium patens, MapMan bin assignment (MapMan store resource 542)

Identifier: 18.11.2.2
Parent bin: Protein modification > targeting peptide maturation > mitochondrion
Child terms with annotated genes: Protein modification > targeting peptide maturation > mitochondrion > MPP mitochondrial signal peptidase heterodimer > subunit alpha (4); Protein modification > targeting peptide maturation > mitochondrion > MPP mitochondrial signal peptidase heterodimer > subunit beta (1)

Protein modification > targeting peptide maturation > mitochondrion > MPP mitochondrial signal peptidase heterodimer > subunit alpha (4):
- pp3c11_12620v3.1
- pp3c13_21610v3.1
- pp3c3_11990v3.1
- pp3c4_13680v3.1

Protein modification > targeting peptide maturation > mitochondrion > MPP mitochondrial signal peptidase heterodimer > subunit beta (1):
pp3c16_17660v3.1
